EMBL GEMs Paenibacillus wynnii DSM 18334: Methionine Metabolism
Organism: Paenibacillus wynnii DSM 18334
17 reactions and 11 genes.
The model file names no subsystems; reactions are grouped by the subsystem or pathway that their identifiers have in BiGG, VMH, KEGG or MetaCyc, so a group may be only a fragment of its pathway.

- Acetyl-CoA + L-Homoserine ⇌ CoA + O Acetyl L homoserine in the cytosol. Homoserine O trans acetylase (EC 2.3.1.31), encoded by WP_036647864.1.
- Hydrogen sulfide + O Acetyl L homoserine → Acetate + H+ + L-Homocysteine in the cytosol. O acetylhomoserine  thiol  lyase (EC 2.5.1.49), encoded by WP_036647864.1 or WP_036648632.1.
- S-Adenosyl-L-homocysteine + H2O ⇌ Adenosine + L-Homocysteine in the cytosol. Adenosylhomocysteinase (EC 3.3.1.1), encoded by WP_036657886.1.
- 5-Methyltetrahydrofolate + L-Homocysteine → H+ + L-Methionine + 5,6,7,8-Tetrahydrofolate in the cytosol. Methionine synthase (EC 2.1.1.13), encoded by WP_036656056.1 or WP_036657725.1.
- ATP + H2O + L-Methionine → S-Adenosyl-L-methionine + Phosphate + Diphosphate in the cytosol. Methionine adenosyltransferase (EC 2.5.1.6), encoded by WP_036652608.1.
- S-Adenosyl-L-methionine + Cytosine ⇌ S-Adenosyl-L-homocysteine + H+ + 5-Methylcytosine in the cytosol. Cytosine 5 methyltransferase (EC 2.1.1.37), no gene assigned.
- S-Adenosyl-L-homocysteine + H2O → Adenine + S-Ribosyl-L-homocysteine in the cytosol. S-adenosylhomocysteine nucleosidase (EC 3.2.2.9), encoded by WP_084146777.1.
- H2O + L-Methionine → 2-Oxobutanoate + Ammonium + Methanethiol in the cytosol. Methionine g lyase (EC 4.4.1.11), encoded by WP_036656082.1.
- 5-Methyltetrahydrofolate + L-Homocysteine → L-Methionine + 5,6,7,8-Tetrahydrofolate in the cytosol. METS (EC 2.1.1.13), encoded by WP_036656056.1.
- L-Cysteine + O Acetyl L homoserine → Acetate + L-Cystathionine + H+ in the cytosol. Metb1 (EC 2.5.1.48), encoded by WP_036648632.1 or WP_036650813.1.
- L-Cystathionine + H2O → 2-Oxobutanoate + L-Cysteine + Ammonium in the cytosol. Cystathionine g lyase (EC 4.4.1.1), encoded by WP_036648632.1.
- L-Cysteine + O-Succinyl-L-homoserine → L-Cystathionine + H+ + Succinate in the cytosol. O-succinylhomoserine lyase (L-cysteine) (EC 2.5.1.48), encoded by WP_036648632.1 or WP_036650813.1.
- L-Cystathionine + H2O → L-Homocysteine + Ammonium + Pyruvate in the cytosol. Cystathionine b-lyase (EC 4.4.1.8), encoded by WP_036648632.1 or WP_036654208.1.
- L-Homoserine + Succinyl-CoA → CoA + O-Succinyl-L-homoserine in the cytosol. Homoserine O-succinyltransferase (EC 2.3.1.46), encoded by WP_036648634.1.
- Hydrogen sulfide + O-Succinyl-L-homoserine → L-Homocysteine + Succinate in the cytosol. O succinylhomoserine lyase  H2S (EC 2.5.1.-, 2.5.1.48), encoded by WP_036648632.1.
- Hydrogen sulfide + O-Succinyl-L-homoserine → H+ + L-Homocysteine + Succinate in the cytosol. O-succinylhomoserine lyase (H2S) (EC 2.5.1.48), encoded by WP_036647864.1 or WP_036648632.1 or WP_036650813.1.
- H2O + O-Succinyl-L-homoserine → 2-Oxobutanoate + H+ + Ammonium + Succinate in the cytosol. O succinylhomoserine lyase  elimination   reversible (EC 4.2.99.9), encoded by WP_036648632.1 or WP_036650813.1.